A KEGG organism pathway
Organism: Moraxella haemolytica (Prokaryotes > Bacteria > other Gammaproteobacteria > Moraxella)
Derived from the reference map by orthology, which does not show that the pathway is active here.

## Reaction sequence 1 (genes listed for only part of it)
Step 1: Pyruvate => (R)-2-Methylmalate. Reaction R07399. No gene is listed for this step.
Step 2: (R)-2-Methylmalate <=> 2-Methylmaleate. (R)-2-Methylmalate <=> 2-Methylmaleate + H2O (R03896, EC 4.2.1.35). Catalysed by 3-isopropylmalate/(R)-2-methylmalate dehydratase large subunit: leuC (LU276_04560); 3-isopropylmalate/(R)-2-methylmalate dehydratase small subunit: leuD (LU276_04570).
Step 3: 2-Methylmaleate <=> D-erythro-3-Methylmalate. 2-Methylmaleate + H2O <=> D-erythro-3-Methylmalate (R03898, EC 4.2.1.35). Catalysed by 3-isopropylmalate/(R)-2-methylmalate dehydratase large subunit: leuC; 3-isopropylmalate/(R)-2-methylmalate dehydratase small subunit: leuD.
Step 4: D-erythro-3-Methylmalate <=> 2-Oxobutanoate. 2-Oxobutanoate + CO2 + NADH + H+ <=> D-erythro-3-Methylmalate + NAD+ (R00994, EC 1.1.1.85). Catalysed by 3-isopropylmalate dehydrogenase: leuB (LU276_04580).

## Further reactions
  Pyruvate => (S)-2-Acetolactate. (S)-2-Acetolactate + CO2 <=> 2 Pyruvate (R00226, EC 2.2.1.6). Catalysed by acetolactate synthase I/II/III large subunit: LU276_01015; acetolactate synthase I/III small subunit: ilvN (LU276_01020).
  (3S)-Citramalyl-CoA <=> Pyruvate. (3S)-Citramalyl-CoA <=> Acetyl-CoA + Pyruvate (R00237, EC 4.1.3.25). Catalysed by (S)-citramalyl-CoA lyase: LU276_01860.

This pathway is C5-Branched dibasic acid metabolism - Moraxella haemolytica.
KEGG pathway mhac00660
Class: Metabolism > Carbohydrate metabolism
